One subsystem of 1891644.4 (emmamglass/ProbioticsAndWomensHealth), a genome-scale metabolic model of Epidermidibacterium keratini: 10 reactions and 15 genes.
The model file names no subsystems; reactions are grouped by the subsystem or pathway that their identifiers have in BiGG, VMH, KEGG or MetaCyc, so a group may be only a fragment of its pathway.
Gene identifiers with a prefix, such as eke:EK0264_03940, appear to be sequence matches in KEGG and can belong to other species.

reaction | equation | compartment | EC | gene rule | PMID
(5-Glutamyl)-peptide:amino-acid 5-glutamyltransferase | R-S-Glutathione + H2O <=> R-S-Cysteinylglycine + L-Glutamate | cytosol | 2.3.2.2 | eke:EK0264_03940 or eke:EK0264_10030 | -
Glutathione Gamma-Glutamylaminopeptidase | H2O + GSH <=> L-Glutamate + Cys-Gly | cytosol | 2.3.2.2, 3.4.19.13 | eke:EK0264_03940 or eke:EK0264_10030 | -
Gamma-Glutamylcysteine Synthetase | ATP + L-Glutamate + L-Cysteine => gamma-Glutamylcysteine + ADP + Phosphate + H+ | cytosol | 6.3.2.2 | mnv:MNVI_19510 or eke:EK0264_15220 or rav:AAT18_12605 or fre:Franean1_2292 | -
Glutathione:L-Amino-Acid 5-Glutamyltransferase | L-Amino acid + GSH <=> (5-L-Glutamyl)-L-amino acid + Cys-Gly | cytosol | 2.3.2.2 | eke:EK0264_03940 or eke:EK0264_10030 | -
L-cysteinylglycine dipeptidase | H2O + Cys-Gly <=> Glycine + L-Cysteine | cytosol | 3.4.11.1, 3.4.11.2, 3.4.11.23 | tbh:Tbon_12075 or eke:EK0264_03250 or tmai:FVE67_01885 or eke:EK0264_02225 | -
Cytosol Aminopeptidase | H2O + R-S-Cysteinylglycine <=> R-S-Alanine + Glycine | cytosol | 3.4.11.1, 3.4.11.2, 3.4.11.23 | tbh:Tbon_12075 or eke:EK0264_03250 or tmai:FVE67_01885 or eke:EK0264_02225 | -
Isocitrate Dehydrogenase (Nadp+) | NADP + Isocitrate => NADPH + CO2 + 2-Oxoglutarate | cytosol | 1.1.1.42 | eke:EK0264_14965 | -
S-adenosylmethioninamine:cadaverine 3-aminopropyltransferase | S-Adenosylmethioninamine + Cadaverine <=> Aminopropylcadaverine + H+ + 5-Methylthioadenosine | cytosol | 2.5.1.16 | pus:CKA81_16760 or eke:EK0264_13400 | -
Glutathione Reductase (Nadph) | Oxidized glutathione + NADPH + H+ <=> NADP + 2 GSH | cytosol | 1.6.4.2, 1.8.1.7 | rjg:CCGE525_25565 | -
GLUTATHIONE PEROXIDASE 6 | H2O2 + 2 GSH => 2 H2O + Oxidized glutathione | cytosol | 1.11.1.9 | eke:EK0264_18175 | -

Subsystem: Glutathione metabolism